One subsystem of Gut microbiome atlas model msp_1381, a genome-scale metabolic model of Agathobaculum sp. Marseille-P4005 (metagenomic species pangenome msp_1381): 132 reactions.
The model file names no subsystems; reactions are grouped by the subsystem or pathway that their identifiers have in BiGG, VMH, KEGG or MetaCyc, so a group may be only a fragment of its pathway.

1. t_Cl
   Cl- [boundary] ⇌ Cl- [cytosol]

2. t_Sulfate
   Sulfate [boundary] ⇌ Sulfate [cytosol]

3. t_Cu2+
   Cu2+ [boundary] ⇌ Cu2+ [cytosol]

4. t_Mg
   Mg [boundary] ⇌ Mg [cytosol]

5. t_Ca2+
   Ca2+ [boundary] ⇌ Ca2+ [cytosol]

6. t_NH3
   NH3 [boundary] ⇌ NH3 [cytosol]

7. t_H2O
   H2O [boundary] ⇌ H2O [cytosol]

8. t_Biomass
   Biomass [boundary] ⇌ Biomass [cytosol]

9. t_Butyrate
   Butyrate [boundary] ⇌ Butyrate [cytosol]

10. t_D-Lactate
   D-Lactate [boundary] ⇌ D-Lactate [cytosol]

11. t_Formate
   Formate [boundary] ⇌ Formate [cytosol]

12. t_L-Lactate
   L-Lactate [boundary] ⇌ L-Lactate [cytosol]

13. t_Phosphate
   Phosphate [boundary] ⇌ Phosphate [cytosol]

14. t_Propionate
   Propionate [boundary] ⇌ Propionate [cytosol]

15. t_O2
   O2 [boundary] ⇌ O2 [cytosol]

16. t_D-Glucose
   D-Glucose [boundary] ⇌ D-Glucose [cytosol]

17. t_CO2
   CO2 [boundary] ⇌ CO2 [cytosol]

18. t_Acetate
   Acetate [boundary] ⇌ Acetate [cytosol]

19. t_Succinate
   Succinate [boundary] ⇌ Succinate [cytosol]

20. t_(S,S)-2,3-Butanediol
   (S,S)-2,3-Butanediol [boundary] ⇌ (S,S)-2,3-Butanediol [cytosol]

21. t_H2S
   H2S [boundary] ⇌ H2S [cytosol]

22. t_Fe2
   Fe2+ [boundary] ⇌ Fe2+ [cytosol]

23. t_fe3
   fe3 [boundary] ⇌ fe3 [cytosol]

24. t_Acetaldehyde
   Acetaldehyde [boundary] ⇌ Acetaldehyde [cytosol]

25. t_Adenosine
   Adenosine [boundary] ⇌ Adenosine [cytosol]

26. t_AMP
   AMP [boundary] ⇌ AMP [cytosol]

27. t_Amylotriose
   Amylotriose [boundary] ⇌ Amylotriose [cytosol]

28. t_Cytidine
   Cytidine [boundary] ⇌ Cytidine [cytosol]

29. t_DAlanine
   D-Alanine [boundary] ⇌ D-Alanine [cytosol]

30. t_Deoxyadenosine
   Deoxyadenosine [boundary] ⇌ Deoxyadenosine [cytosol]

31. t_Deoxyguanosine
   Deoxyguanosine [boundary] ⇌ Deoxyguanosine [cytosol]

32. t_Deoxyinosine
   Deoxyinosine [boundary] ⇌ Deoxyinosine [cytosol]

33. t_Deoxyuridine
   Deoxyuridine [boundary] ⇌ Deoxyuridine [cytosol]

34. t_DRibose
   D-Ribose [boundary] ⇌ D-Ribose [cytosol]

35. t_DSerine
   D-Serine [boundary] ⇌ D-Serine [cytosol]

36. t_Glycerol
   Glycerol [boundary] ⇌ Glycerol [cytosol]

37. t_GSH
   GSH [boundary] ⇌ GSH [cytosol]

38. t_Guanine
   Guanine [boundary] ⇌ Guanine [cytosol]

39. t_H2S2O3
   H2S2O3 [boundary] ⇌ H2S2O3 [cytosol]

40. t_Heme
   Heme [boundary] ⇌ Heme [cytosol]

41. t_Homocysteine
   Homocysteine [boundary] ⇌ Homocysteine [cytosol]

42. t_HYXN
   HYXN [boundary] ⇌ HYXN [cytosol]

43. t_Inosine
   Inosine [boundary] ⇌ Inosine [cytosol]

44. t_LAlanine
   L-Alanine [boundary] ⇌ L-Alanine [cytosol]

45. t_LArginine
   L-Arginine [boundary] ⇌ L-Arginine [cytosol]

46. t_LAsparagine
   L-Asparagine [boundary] ⇌ L-Asparagine [cytosol]

47. t_LAspartate
   L-Aspartate [boundary] ⇌ L-Aspartate [cytosol]

48. t_LCysteine
   L-Cysteine [boundary] ⇌ L-Cysteine [cytosol]

49. t_LGlutamate
   L-Glutamate [boundary] ⇌ L-Glutamate [cytosol]

50. t_LGlutamine
   L-Glutamine [boundary] ⇌ L-Glutamine [cytosol]

51. t_LHistidine
   L-Histidine [boundary] ⇌ L-Histidine [cytosol]

52. t_LInositol
   L-Inositol [boundary] ⇌ L-Inositol [cytosol]

53. t_LIsoleucine
   L-Isoleucine [boundary] ⇌ L-Isoleucine [cytosol]

54. t_LLeucine
   L-Leucine [boundary] ⇌ L-Leucine [cytosol]

55. t_LLysine
   L-Lysine [boundary] ⇌ L-Lysine [cytosol]

56. t_LMethionine
   L-Methionine [boundary] ⇌ L-Methionine [cytosol]

57. t_LPhenylalanine
   L-Phenylalanine [boundary] ⇌ L-Phenylalanine [cytosol]

58. t_LThreonine
   L-Threonine [boundary] ⇌ L-Threonine [cytosol]

59. t_LTryptophan
   L-Tryptophan [boundary] ⇌ L-Tryptophan [cytosol]

60. t_LTyrosine
   L-Tyrosine [boundary] ⇌ L-Tyrosine [cytosol]

61. t_LValine
   L-Valine [boundary] ⇌ L-Valine [cytosol]

62. t_Maltose
   Maltose [boundary] ⇌ Maltose [cytosol]

63. t_Niacin
   Niacin [boundary] ⇌ Niacin [cytosol]

64. t_Ornithine
   Ornithine [boundary] ⇌ Ornithine [cytosol]

65. t_PPi
   PPi [boundary] ⇌ PPi [cytosol]

66. t_5Deoxyadenosine
   5'-Deoxyadenosine [boundary] ⇌ 5'-Deoxyadenosine [cytosol]

67. t_Acetoacetate
   Acetoacetate [boundary] ⇌ Acetoacetate [cytosol]

68. t_Citrate
   Citrate [boundary] ⇌ Citrate [cytosol]

69. t_CysGly
   Cys-Gly [boundary] ⇌ Cys-Gly [cytosol]

70. t_Dulcose
   Dulcose [boundary] ⇌ Dulcose [cytosol]

71. t_Glycine
   Glycine [boundary] ⇌ Glycine [cytosol]

72. t_LProline
   L-Proline [boundary] ⇌ L-Proline [cytosol]

73. t_Maltohexaose
   Maltohexaose [boundary] ⇌ Maltohexaose [cytosol]

74. t_Methanol
   Methanol [boundary] ⇌ Methanol [cytosol]

75. t_NAcetylDglucosamine
   N-Acetyl-D-glucosamine [boundary] ⇌ N-Acetyl-D-glucosamine [cytosol]

76. t_Putrescine
   Putrescine [boundary] ⇌ Putrescine [cytosol]

77. t_Pyridoxal
   Pyridoxal [boundary] ⇌ Pyridoxal [cytosol]

78. t_Riboflavin
   Riboflavin [boundary] ⇌ Riboflavin [cytosol]

79. t_Sorbitol
   Sorbitol [boundary] ⇌ Sorbitol [cytosol]

80. t_Spermidine
   Spermidine [boundary] ⇌ Spermidine [cytosol]

81. t_Sucrose
   Sucrose [boundary] ⇌ Sucrose [cytosol]

82. t_Thiamin
   Thiamin [boundary] ⇌ Thiamin [cytosol]

83. t_Thyminose
   Thyminose [boundary] ⇌ Thyminose [cytosol]

84. t_Uracil
   Uracil [boundary] ⇌ Uracil [cytosol]

85. t_Uridine
   Uridine [boundary] ⇌ Uridine [cytosol]

86. t_Mn2+
   Mn2+ [boundary] ⇌ Mn2+ [cytosol]

87. t_Formaldehyde
   Formaldehyde [boundary] ⇌ Formaldehyde [cytosol]

88. t_Fumarate
   Fumarate [boundary] ⇌ Fumarate [cytosol]

89. t_Adenine
   Adenine [boundary] ⇌ Adenine [cytosol]

90. t_Co2+
   Co2+ [boundary] ⇌ Co2+ [cytosol]

91. t_D-Glutamate
   D-Glutamate [boundary] ⇌ D-Glutamate [cytosol]

92. t_Chorismate
   Chorismate [boundary] ⇌ Chorismate [cytosol]

93. t_Folate
   Folate [boundary] ⇌ Folate [cytosol]

94. t_Siroheme
   Siroheme [boundary] ⇌ Siroheme [cytosol]

95. t_Menaquinone 7
   Menaquinone 7 [boundary] ⇌ Menaquinone 7 [cytosol]

96. NADH dehydrogenase (menaquinone-7 & 4 protons), EC 1.6.5.3
   NADH [cytosol] + 5 H+ [cytosol] + Menaquinone 7 [cytosol] → NAD [cytosol] + mql7 [cytosol] + 4 H+ [extracellularC]

97. NADH dehydrogenase (Menaquinone 7 & 2 protons)
   NADH [cytosol] + 3 H+ [cytosol] + Menaquinone 7 [cytosol] → NAD [cytosol] + mql7 [cytosol] + 2 H+ [extracellularC]

98. t_2-Demethylmenaquinone 8
   2-Demethylmenaquinone 8 [boundary] ⇌ 2-Demethylmenaquinone 8 [cytosol]

99. NADH dehydrogenase (demethylmenaquinone-8 & 3 protons) (periplasm), EC 1.6.5.3
   NADH [cytosol] + 2-Demethylmenaquinone 8 [cytosol] + H+ [extracellularC] → NAD [cytosol] + 2-Demethylmenaquinol 8 [cytosol]

100. NADH dehydrogenase (demethylmenaquinone-8 & 2.8 protons), EC 1.6.5.3
   NADH [cytosol] + 3.8 H+ [cytosol] + 2-Demethylmenaquinone 8 [cytosol] → NAD [cytosol] + 2-Demethylmenaquinol 8 [cytosol] + 2.8 H+ [extracellularC]

101. t_Menaquinone 8
   Menaquinone 8 [boundary] ⇌ Menaquinone 8 [cytosol]

102. NADH dehydrogenase (menaquinone-8 & 3 protons) (periplasm), EC 1.6.5.3
   NADH [cytosol] + 4 H+ [cytosol] + Menaquinone 8 [cytosol] → NAD [cytosol] + Menaquinol 8 [cytosol] + 3 H+ [extracellularC]

103. NADH dehydrogenase (menaquinone-8 & 2 protons), EC 1.6.5.3
   NADH [cytosol] + 3 H+ [cytosol] + Menaquinone 8 [cytosol] → NAD [cytosol] + Menaquinol 8 [cytosol] + 2 H+ [extracellularC]

104. t_Ubiquinone-8
   Ubiquinone-8 [boundary] ⇌ Ubiquinone-8 [cytosol]

105. t_2-Oxobutyrate
   2-Oxobutyrate [boundary] ⇌ 2-Oxobutyrate [cytosol]

106. t_Glycerol-3-phosphate
   Glycerol-3-phosphate [boundary] ⇌ Glycerol-3-phosphate [cytosol]

107. t_H+
   H+ [boundary] ⇌ H+ [cytosol]

108. t_indol
   indol [boundary] ⇌ indol [cytosol]

109. t_Nicotinamide ribonucleotide
   Nicotinamide ribonucleotide [boundary] ⇌ Nicotinamide ribonucleotide [cytosol]

110. t_PAN
   PAN [boundary] ⇌ PAN [cytosol]

111. t_Pyridoxal phosphate
   Pyridoxal phosphate [boundary] ⇌ Pyridoxal phosphate [cytosol]

112. t_Zn2+
   Zn2+ [boundary] ⇌ Zn2+ [cytosol]

113. t_1,2-Diacyl-sn-glycerol dioctadecanoyl
   1,2-Diacyl-sn-glycerol dioctadecanoyl [boundary] ⇌ 1,2-Diacyl-sn-glycerol dioctadecanoyl [cytosol]

114. t_meso-2,6-Diaminopimelate
   meso-2,6-Diaminopimelate [boundary] ⇌ meso-2,6-Diaminopimelate [cytosol]

115. t_L-Serine
   L-Serine [boundary] ⇌ L-Serine [cytosol]

116. t_D-Fructose
   D-Fructose [boundary] ⇌ D-Fructose [cytosol]

117. t_Oxalate
   Oxalate [boundary] ⇌ Oxalate [cytosol]

118. t_D-Mannitol
   D-Mannitol [boundary] ⇌ D-Mannitol [cytosol]

119. t_beta D-Galactose
   beta D-Galactose [boundary] ⇌ beta D-Galactose [cytosol]

120. t_Starch
   Starch [boundary] ⇌ Starch [cytosol]

121. t_octanoate
   octanoate [boundary] ⇌ octanoate [cytosol]

122. t_Melibiose
   Melibiose [boundary] ⇌ Melibiose [cytosol]

123. t_Amylose
   Amylose [boundary] ⇌ Amylose [cytosol]

124. t_Raffinose_Melitose
   Melitose [boundary] ⇌ Melitose [cytosol]

125. t_Isovaleric_acid
   Isovaleric acid [boundary] ⇌ Isovaleric acid [cytosol]

126. t_H2O2
   H2O2 [boundary] ⇌ H2O2 [cytosol]

127. NADH dehydrogenase (ubiquinone-8 & 3 protons) (periplasm), EC 1.6.5.3
   NADH [cytosol] + 4 H+ [cytosol] + Ubiquinone-8 [cytosol] → NAD [cytosol] + Ubiquinol-8 [cytosol] + 3 H+ [extracellularC]

128. NADH:ubiquinone oxidoreductase, EC 1.6.5.3, 1.6.99.3
   QH2 [cytosol] → Q [cytosol] + 2 H+ [extracellularC]

129. NADH dehydrogenase (ubiquinone-8 & 4 protons), EC 1.6.5.3
   NADH [cytosol] + 5 H+ [cytosol] + Ubiquinone-8 [cytosol] → NAD [cytosol] + Ubiquinol-8 [cytosol] + 4 H+ [extracellularC]

130. NADH dehydrogenase (methylmenaquinone-7 & 4 protons), EC 1.6.5.3
   NADH [cytosol] + 5 H+ [cytosol] + methylmenaquinone 7 [cytosol] → NAD [cytosol] + methymenaquinol 7 [cytosol] + 4 H+ [extracellularC]

131. NADH dehydrogenase (ubiquinone-8 & 3.5 protons), EC 1.6.5.3
   NADH [cytosol] + 4.5 H+ [cytosol] + Ubiquinone-8 [cytosol] → NAD [cytosol] + Ubiquinol-8 [cytosol] + 3.5 H+ [extracellularC]

132. t_Sulfite
   Sulfite [boundary] ⇌ Sulfite [cytosol]

Subsystem: Transport